A KEGG organism pathway
Organism: Aeromicrobium yanjiei (Prokaryotes > Bacteria > Actinomycetota > Aeromicrobium)
The steps and any description are KEGG's general ones. This genome's genes are matched to them by orthology.

[Reactions]
  (3S,6R)-6-Isopropenyl-3-methyl-2-oxo-oxepanone => (5R)-6-Hydroxy-5-isopropenyl-2-methylhexanoate. (3S,6R)-6-Isopropenyl-3-methyl-2-oxo-oxepanone + H2O <=> (5R)-6-Hydroxy-5-isopropenyl-2-methylhexanoate (R06391, EC 3.1.1.83). Catalysed by epsilon-lactone hydrolase: GEV26_17260.
  (4R,7R)-4-Isopropenyl-7-methyl-2-oxo-oxepanone => (3R)-6-Hydroxy-3-isopropenyl-heptanoate. (4R,7R)-4-Isopropenyl-7-methyl-2-oxo-oxepanone + H2O <=> (3R)-6-Hydroxy-3-isopropenyl-heptanoate (R06390, EC 3.1.1.83). Catalysed by epsilon-lactone hydrolase: GEV26_17260.
  Perillyl aldehyde => Perillic acid. Perillyl aldehyde + H2O + NAD+ <=> Perillic acid + NADH + H+ (R06366, EC 1.2.1.3). Catalysed by aldehyde dehydrogenase (NAD+): GEV26_09685.
  (3S,6S)-6-Isopropenyl-3-methyl-2-oxo-oxepanone => (5S)-6-Hydroxy-5-isopropenyl-2-methylhexanoate. (3S,6S)-6-Isopropenyl-3-methyl-2-oxo-oxepanone + H2O <=> (5S)-6-Hydroxy-5-isopropenyl-2-methylhexanoate (R06393, EC 3.1.1.83). Catalysed by epsilon-lactone hydrolase: GEV26_17260.
  (4S,7R)-4-Isopropenyl-7-methyl-2-oxo-oxepanone => (3S)-6-Hydroxy-3-isopropenyl-heptanoate. (4S,7R)-4-Isopropenyl-7-methyl-2-oxo-oxepanone + H2O <=> (3S)-6-Hydroxy-3-isopropenyl-heptanoate (R06392, EC 3.1.1.83). Catalysed by epsilon-lactone hydrolase: GEV26_17260.

Name of this pathway: Limonene and pinene degradation - Aeromicrobium yanjiei
KEGG pathway aef00903
Class: Metabolism > Metabolism of terpenoids and polyketides
